A KEGG organism pathway
Organism: Xanthomonas dyei (Prokaryotes > Bacteria > other Gammaproteobacteria > Xanthomonas)
Genes are placed on KEGG's reference pathway by orthology. The organism may not use every step.

[Reaction sequence 1 (genes listed for only part of it)]
1) L-Tryptophan => L-Formylkynurenine. L-Tryptophan + Oxygen <=> L-Formylkynurenine (R00678, EC 1.13.11.11). Catalysed by tryptophan 2,3-dioxygenase: NYR95_02700, NYR95_07590.
2) L-Formylkynurenine => L-Kynurenine. Reaction R01959. No gene is listed for this step.
3) L-Kynurenine => 3-Hydroxy-L-kynurenine. L-Kynurenine + Oxygen + NADPH + H+ <=> 3-Hydroxy-L-kynurenine + NADP+ + H2O (R01960, EC 1.14.13.9). Catalysed by kynurenine 3-monooxygenase: NYR95_09485.
4) 3-Hydroxy-L-kynurenine => 3-Hydroxyanthranilate. 3-Hydroxy-L-kynurenine + H2O <=> 3-Hydroxyanthranilate + L-Alanine (R02668, EC 3.7.1.3). Catalysed by kynureninase: kynU (NYR95_09490).
5) 3-Hydroxyanthranilate => 2-Amino-3-carboxymuconate semialdehyde. 3-Hydroxyanthranilate + Oxygen <=> 2-Amino-3-carboxymuconate semialdehyde (R02665, EC 1.13.11.6). Catalysed by 3-hydroxyanthranilate 3,4-dioxygenase: NYR95_09500.
6) 2-Amino-3-carboxymuconate semialdehyde => 2-Aminomuconate semialdehyde. Reaction R04323. No gene is listed for this step.
7) 2-Aminomuconate semialdehyde => 2-Aminomuconate. Reaction R03889. No gene is listed for this step.

[Further reactions]
  3-Hydroxyanthranilate => Cinnavalininate. 2 3-Hydroxyanthranilate + 4 Oxygen <=> Cinnavalininate + 2 Superoxide + 2 Hydrogen peroxide + 2 H+ (R02670, EC 1.11.1.21, 1.11.1.6). Catalysed by catalase: NYR95_06715, NYR95_20950, katB (NYR95_21190); catalase-peroxidase: katG (NYR95_07225).
  Indole-3-acetaldehyde => Indole-3-acetate. Indole-3-acetaldehyde + NAD+ + H2O <=> Indole-3-acetate + NADH + H+ (R02678, EC 1.2.1.3). Catalysed by aldehyde dehydrogenase (NAD+): NYR95_05095.
  (Indol-3-yl)acetamide => Indole-3-acetate. (Indol-3-yl)acetamide + H2O <=> Indole-3-acetate + Ammonia (R03096, EC 3.5.1.4). Catalysed by amidase: NYR95_05695.
  L-Formylkynurenine => Formylanthranilate. L-Formylkynurenine + H2O <=> Formylanthranilate + L-Alanine (R03936, EC 3.7.1.3). Catalysed by kynureninase: kynU.
  L-Kynurenine => Anthranilate. L-Kynurenine + H2O <=> Anthranilate + L-Alanine (R00987, EC 3.7.1.3). Catalysed by kynureninase: kynU.
  3-Hydroxykynurenamine => 4,8-Dihydroxyquinoline. 3-Hydroxykynurenamine + Oxygen <=> 4,8-Dihydroxyquinoline + Ammonia + Hydrogen peroxide (R04907, EC 1.4.3.4). Catalysed by monoamine oxidase: NYR95_18010.
  2-Oxoadipate => Glutaryl-CoA. 2-Oxoadipate + CoA + NAD+ <=> Glutaryl-CoA + CO2 + NADH + H+ (R01933, EC 1.2.1.-). Catalysed by dihydrolipoyl dehydrogenase: lpdA (NYR95_09115), lpdA (NYR95_19170); 2-oxoglutarate dehydrogenase E2 component (dihydrolipoamide succinyltransferase): sucB (NYR95_09120).
  Glutaryl-CoA => Crotonoyl-CoA. Glutaryl-CoA + Electron-transferring flavoprotein <=> Crotonoyl-CoA + Reduced electron-transferring flavoprotein + CO2 (R02488, EC 1.3.8.6). Catalysed by glutaryl-CoA dehydrogenase: NYR95_08915.
  Crotonoyl-CoA => (S)-3-Hydroxybutanoyl-CoA. (S)-3-Hydroxybutanoyl-CoA <=> Crotonoyl-CoA + H2O (R03026, EC 4.2.1.17). Catalysed by 3-hydroxyacyl-CoA dehydrogenase / enoyl-CoA hydratase / 3-hydroxybutyryl-CoA epimerase: NYR95_08075.
  (S)-3-Hydroxybutanoyl-CoA => Acetoacetyl-CoA. (S)-3-Hydroxybutanoyl-CoA + NAD+ <=> Acetoacetyl-CoA + NADH + H+ (R01975, EC 1.1.1.35). Catalysed by 3-hydroxyacyl-CoA dehydrogenase / enoyl-CoA hydratase / 3-hydroxybutyryl-CoA epimerase: NYR95_08075.
  Acetoacetyl-CoA => Acetyl-CoA. 2 Acetyl-CoA <=> CoA + Acetoacetyl-CoA (R00238, EC 2.3.1.9). Catalysed by acetyl-CoA C-acetyltransferase: NYR95_01205, NYR95_08240.
  5-Hydroxykynurenamine => 4,6-Dihydroxyquinoline. 5-Hydroxykynurenamine + H2O + Oxygen <=> 4,6-Dihydroxyquinoline + Ammonia + Hydrogen peroxide + H2O (R04908, EC 1.4.3.4). Catalysed by monoamine oxidase: NYR95_18010.
  Serotonin => 5-Hydroxyindoleacetaldehyde. Serotonin + H2O + Oxygen <=> 5-Hydroxyindoleacetaldehyde + Ammonia + Hydrogen peroxide (R02908, EC 1.4.3.4). Catalysed by monoamine oxidase: NYR95_18010.
  5-Hydroxyindoleacetaldehyde => 5-Hydroxyindoleacetate. 5-Hydroxyindoleacetaldehyde + NAD+ + H2O <=> 5-Hydroxyindoleacetate + H+ + NADH (R04903, EC 1.2.1.3). Catalysed by aldehyde dehydrogenase (NAD+): NYR95_05095.
  Tryptamine => Indole-3-acetaldehyde. Tryptamine + H2O + Oxygen <=> Indole-3-acetaldehyde + Ammonia + Hydrogen peroxide (R02173, EC 1.4.3.4). Catalysed by monoamine oxidase: NYR95_18010.

This pathway is Tryptophan metabolism - Xanthomonas dyei.
KEGG pathway xdy00380
Class: Metabolism > Amino acid metabolism
